MapMan bin: Protein biosynthesis > translation elongation > eEF2 mRNA-translocation factor activity > regulatory eEF2 diphthamide-modification > diphthamide biosynthesis protein (DPH1)
Species: Gossypium hirsutum
Database: MapMan bin assignment (PLAZA 5.0)
Identifier: 17.5.2.2.1
Parent bin: Protein biosynthesis > translation elongation > eEF2 mRNA-translocation factor activity > regulatory eEF2 diphthamide-modification

Genes assigned to this bin (2):
- Gohir.A03G210100
- Gohir.D02G231700
